One subsystem of EMBL GEMs Aneurinibacillus tyrosinisolvens LL 002, a genome-scale metabolic model of Aneurinibacillus tyrosinisolvens LL 002: 104 reactions and 99 genes.
The model file names no subsystems; reactions are grouped by the subsystem or pathway that their identifiers have in BiGG, VMH, KEGG or MetaCyc, so a group may be only a fragment of its pathway.

1. S-Propane-1,2-diol facilitated transport
   (S)-Propane-1,2-diol [extracellular space] ⇌ (S)-Propane-1,2-diol [cytosol]
   Genes: WP_047152708.1

2. Lacaldehyde reductase (S-propane-1,2-diol forming), EC 1.1.1.77
   H+ + L-Lactaldehyde + NADH ⇌ (S)-Propane-1,2-diol + NAD+  (cytosol)
   Genes: WP_047150971.1 or WP_082130035.1

3. Propanediol dehydratase, EC 4.2.1.28
   (S)-Propane-1,2-diol → H2O + Propanal  (cytosol)
   Genes: WP_047152705.1 and WP_047152706.1 and WP_047152707.1

4. Aldehyde dehydrogenase (propanal, NADP)
   H2O + NADP+ + Propanal → 2 H+ + NADPH + Propionate (n-C3:0)  (cytosol)
   Genes: WP_047152701.1

5. 2-dehydro-D-gluconate reductase (NADH)
   H+ + NADH + 2-Dehydro-D-gluconate → D-Gluconate + NAD+  (cytosol)
   Genes: WP_047153023.1 or WP_047154039.1

6. 5-dehydro-D-gluconate reductase, EC 1.1.1.69
   5-Dehydro-D-gluconate + H+ + NADPH ⇌ D-Gluconate + NADP+  (cytosol)
   Genes: WP_047152887.1 or WP_047153894.1

7. Gluconokinase, EC 2.7.1.12
   ATP + D-Gluconate → 6-Phospho-D-gluconate + ADP + H+  (cytosol)
   Genes: WP_047152903.1

8. 2-dehydro-D-gluconate reductase (NADPH), EC 1.1.1.215
   H+ + NADPH + 2-Dehydro-D-gluconate → D-Gluconate + NADP+  (cytosol)
   Genes: WP_047153023.1 or WP_047154039.1

9. 2hh24dd hydratase
   H2O + 2-Hydroxyhepta-2-4-dienedioate → 2,4-Dihydroxyhept-2-enedioate  (cytosol)
   Genes: WP_082129853.1

10. 2,4-dihydroxyhept-2-ene-1,7-dioic acid aldolase, EC 4.1.2.52
   2,4-Dihydroxyhept-2-enedioate → Pyruvate + Succinic semialdehyde  (cytosol)
   Genes: WP_047152786.1

11. 2-dehydro-3-deoxy-6-phosphogalactonate aldolase, EC 4.1.2.55
   2-Dehydro-3-deoxy-D-galactonate 6-phosphate ⇌ Glyceraldehyde 3-phosphate + Pyruvate  (cytosol)

12. Tagatose-bisphosphate aldolase, EC 4.1.2.40
   D-Tagatose 1,6-biphosphate ⇌ Dihydroxyacetone phosphate + Glyceraldehyde 3-phosphate  (cytosol)

13. Methylisocitrate lyase, EC 4.1.3.30
   Methylisocitrate ⇌ Pyruvate + Succinate  (cytosol)

14. 3-oxoacid CoA-transferase (Succinyl-CoA: 3-methylbutanoate)
   Succinyl-CoA + 3-Methylbutanoic acid ⇌ Succinate + Isovaleryl-CoA  (cytosol)
   Genes: WP_047152832.1

15. 4-methyl-2-oxopentaoate dehydrogenase (ferredoxin)
   4-Methyl-2-oxopentanoate + CoA + Ferredoxin (oxidized form 4:2) ⇌ CO2 + H+ + Isovaleryl-CoA + Ferredoxin (reduced form 4:2)  (cytosol)

16. Propanoyl-CoA: succinate CoA-transferase, EC 2.8.3.1
   Propanoyl-CoA + Succinate → Propionate (n-C3:0) + Succinyl-CoA  (cytosol)
   Genes: WP_047151020.1

17. Methylmalonyl-CoA mutase, EC 5.4.99.2
   Succinyl-CoA → (R)-Methylmalonyl-CoA  (cytosol)
   Genes: WP_082129825.1 or (WP_047151946.1 and WP_047151947.1)

18. Methylmalonyl-CoA epimerase, EC 5.1.99.1
   (R)-Methylmalonyl-CoA ⇌ (S)-Methylmalonyl-CoA  (cytosol)
   Genes: WP_047152841.1

19. Methylmalonyl-CoA decarboxylase, EC 4.1.1.9
   H+ + (S)-Methylmalonyl-CoA → CO2 + Propanoyl-CoA  (cytosol)

20. 2-methylcitrate synthase, EC 2.3.3.5
   H2O + Oxaloacetate + Propanoyl-CoA → 2-Methylcitrate + CoA + H+  (cytosol)

21. 2-methylcitrate dehydratase, EC 4.2.1.79
   2-Methylcitrate → Cis-2-Methylaconitate + H2O  (cytosol)
   Genes: WP_047151806.1

22. 2-methylisocitrate dehydratase, EC 4.2.1.99
   Cis-2-Methylaconitate + H2O ⇌ Methylisocitrate  (cytosol)
   Genes: WP_047150339.1 or WP_047150385.1

23. 3-(3-hydroxy-phenyl)propionate hydroxylase, EC 1.14.13.127
   3-(3-hydroxy-phenyl)propionate + H+ + NADH + O2 → 3-(2,3-Dihydroxyphenyl)propanoate + H2O + NAD+  (cytosol)

24. 2,3-dihydroxypheylpropionate 1,2-dioxygenase, EC 1.13.11.16
   3-(2,3-Dihydroxyphenyl)propanoate + O2 → H+ + 2-Hydroxy-6-oxonona-2,4-diene-1,9-dioate  (cytosol)

25. 2-hydroxy-6-ketonona-2,4-dienedioic acid hydrolase, EC 3.7.1.14
   H2O + 2-Hydroxy-6-oxonona-2,4-diene-1,9-dioate → H+ + 2-Oxopent-4-enoate + Succinate  (cytosol)
   Genes: WP_082129762.1

26. 2-oxopent-4-enoate hydratase, EC 4.2.1.80
   H2O + 2-Oxopent-4-enoate → 4-Hydroxy-2-oxopentanoate  (cytosol)
   Genes: WP_047152032.1 or WP_082129853.1

27. 4-hydroxy-2-oxopentanoate aldolase, EC 4.1.3.39
   4-Hydroxy-2-oxopentanoate → Acetaldehyde + Pyruvate  (cytosol)
   Genes: WP_047151910.1 or WP_047153094.1

28. Aldehyde dehydrogenase (acetaldehyde, NAD), EC 1.2.1.5
   Acetaldehyde + H2O + NAD+ → Acetate + 2 H+ + NADH  (cytosol)
   Genes: WP_047151799.1 or WP_047152273.1 or WP_047152701.1 or WP_047154033.1 or WP_047154213.1 or WP_082130062.1

29. Aldehyde dehydrogenase (acetaldehyde, NADP), EC 1.2.1.5
   Acetaldehyde + H2O + NADP+ → Acetate + 2 H+ + NADPH  (cytosol)
   Genes: WP_047152701.1

30. Arbutin 6-phosphate glucohydrolase, EC 3.2.1.86
   Arbutin 6-phosphate + H2O → D-Glucose 6-phosphate + Hydroquinone  (cytosol)
   Genes: WP_082129738.1

31. Phosphoglucomutase, EC 5.4.2.5
   D-Glucose 1-phosphate ⇌ D-Glucose 6-phosphate  (cytosol)
   Genes: WP_047155369.1

32. N-Acetylneuraminate lyase, EC 4.1.3.3
   N-Acetylneuraminate → N-Acetyl-D-mannosamine + Pyruvate  (cytosol)

33. N-acetyl-D-mannosamine kinase, EC 2.7.1.60
   N-Acetyl-D-mannosamine + ATP → N-Acetyl-D-mannosamine 6-phosphate + ADP + H+  (cytosol)
   Genes: WP_082129994.1

34. N-acetylmannosamine 6-phosphate epimerase, EC 5.1.3.9
   N-Acetyl-D-mannosamine 6-phosphate ⇌ N-Acetyl-D-glucosamine 6-phosphate  (cytosol)

35. N-acetylglucosamine-6-phosphate deacetylase, EC 3.5.1.25
   N-Acetyl-D-glucosamine 6-phosphate + H2O → Acetate + D-Glucosamine 6-phosphate  (cytosol)
   Genes: WP_047153955.1

36. Glucosamine-6-phosphate deaminase, EC 3.5.99.6
   D-Glucosamine 6-phosphate + H2O → D-Fructose 6-phosphate + Ammonium  (cytosol)
   Genes: WP_047151814.1 or WP_047153956.1

37. D-fructose 6-phosphate phosphatase
   D-Fructose 6-phosphate + H2O → D-Fructose + Phosphate  (cytosol)
   Genes: WP_082130006.1

38. Hexokinase (D-fructose:ATP), EC 2.7.1.4
   ATP + D-Fructose → ADP + D-Fructose 6-phosphate + H+  (cytosol)
   Genes: WP_047151144.1

39. Alcohol dehydrogenase (methanol), EC 1.1.1.244
   Methanol + NAD+ ⇌ Formaldehyde + H+ + NADH  (cytosol)
   Genes: WP_047155380.1

40. Alcohol dehydrogenase (glycerol), EC 1.1.1.72
   D-Glyceraldehyde + H+ + NADH ⇌ Glycerol + NAD+  (cytosol)
   Genes: WP_047154035.1 or WP_082129889.1

41. Glycerol kinase, EC 2.7.1.30
   ATP + Glycerol → ADP + Glycerol 3-phosphate + H+  (cytosol)
   Genes: WP_047150462.1

42. Glycerol-3-phosphatase, EC 3.1.3.21
   Glycerol 3-phosphate + H2O → Glycerol + Phosphate  (cytosol)
   Genes: WP_082130006.1

43. Alcohol dehydrogenase (butanol), EC 1.1.1, 1.1.1.-
   NAD+ + Butanol ⇌ Butanal + H+ + NADH  (cytosol)
   Genes: WP_047155380.1 or WP_052947329.1 or WP_082129889.1

44. Aldehyde dehydrogenase (butanal, NAD)
   Butanal + H2O + NAD+ → Butyrate (n-C4:0) + 2 H+ + NADH  (cytosol)
   Genes: WP_047154033.1 or WP_082130062.1

45. Acetyl-CoA:butyrate-CoA transferase, EC 2.8.3.8
   Acetyl-CoA + Butyrate (n-C4:0) → Acetate + Butanoyl-CoA  (cytosol)
   Genes: WP_047153933.1 and WP_047154884.1

46. Fatty acid oxidation (Butanoyl-CoA )
   Butanoyl-CoA + FAD + H2O + NAD+ → Acetoacetyl-CoA + FADH2 + H+ + NADH  (cytosol)

47. Aldehyde dehydrogenase (phenylacetaldehyde, NAD), EC 1.2.1.5
   H2O + NAD+ + Phenylacetaldehyde ⇌ 2 H+ + NADH + Phenylacetic acid  (cytosol)
   Genes: WP_047151799.1

48. Phenylacetate-CoA ligase, EC 6.2.1.30
   ATP + CoA + Phenylacetic acid → AMP + Phenylacetyl-CoA + Diphosphate  (cytosol)

49. Ring 1,2-phenylacetyl-CoA epoxidase (NADPH)
   H+ + NADPH + O2 + Phenylacetyl-CoA → H2O + NADP+ + Ring 1,2-epoxyphenylacetyl-CoA  (cytosol)

50. Ring 1,2-epoxyphenylacetyl-CoA isomerase (oxepin-CoA forming)
   Ring 1,2-epoxyphenylacetyl-CoA ⇌ 2-oxepin-2(3H)-ylideneacetyl-CoA  (cytosol)
   Genes: WP_047152684.1

51. Oxepin-CoA hydrolase/ 3-oxo-5,6-dehydrosuberyl-CoA semialdehyde dehydrogenase (NADP+)
   2-oxepin-2(3H)-ylideneacetyl-CoA + 2 H2O + NADP+ → 3-oxo-5,6-dehydrosuberyl-CoA + 2 H+ + NADPH  (cytosol)
   Genes: WP_047151307.1

52. 3-oxo-5,6-dehydrosuberyl-CoA thiolase, EC 2.3.1.223
   3-oxo-5,6-dehydrosuberyl-CoA + CoA → 2,3-dehydroadipyl-CoA + Acetyl-CoA  (cytosol)
   Genes: WP_047151725.1 and WP_047152684.1

53. 2,3-dehydroadipyl-CoA hydratase, EC 4.2.1.17
   2,3-dehydroadipyl-CoA + H2O ⇌ (3S)-3-Hydroxyadipyl-CoA  (cytosol)
   Genes: WP_047153856.1

54. 3-hydroxyadipyl-CoA dehydrogenase (NAD+), EC 1.1.1.35
   (3S)-3-Hydroxyadipyl-CoA + NAD+ ⇌ H+ + NADH + 3-Oxoadipyl-CoA  (cytosol)

55. Acetyl-CoA:acetoacetyl-CoA transferase, EC 2.8.3.8
   Acetoacetate + Acetyl-CoA → Acetoacetyl-CoA + Acetate  (cytosol)
   Genes: WP_047153933.1 and WP_047154884.1

56. Acetyl-CoA:hexanoate-CoA transferase, EC 2.8.3.8
   Acetyl-CoA + Hexanoate (n-C6:0) → Acetate + Hexanoyl-CoA (n-C6:0CoA)  (cytosol)
   Genes: WP_047153933.1 and WP_047154884.1

57. Allantoate amidohydrolase, EC 3.5.3.9
   Allantoate + 2 H+ + 2 H2O → CO2 + 2 Ammonium + (-)-Ureidoglycolate  (cytosol)
   Genes: WP_047154828.1 or WP_052948013.1

58. Altronate hydrolase, EC 4.2.1.7
   D-Altronate → 2-Dehydro-3-deoxy-D-gluconate + H2O  (cytosol)
   Genes: WP_047152478.1 or WP_047154697.1

59. 2-dehydro-3-deoxygluconokinase, EC 2.7.1.45
   2-Dehydro-3-deoxy-D-gluconate + ATP → 2-Dehydro-3-deoxy-D-gluconate 6-phosphate + ADP + H+  (cytosol)
   Genes: WP_047152437.1

60. L-fucose isomerase, EC 5.3.1.3
   D Arabinose ⇌ D-Ribulose  (cytosol)
   Genes: WP_047154095.1

61. 6-phospho-beta-glucosidase
   H2O + 6pgg c → D-Glucose 6-phosphate + D-Glucose  (cytosol)
   Genes: WP_082129738.1

62. 3,5-cyclic-nucleotide phosphodiesterase
   H2O + Cyclic diguanosine monophosphate → H+ + 5-Phosphoguanylyl(3->5)guanosine  (cytosol)
   Genes: WP_047150479.1 or WP_047152445.1 or WP_047153052.1 or WP_052947355.1 or WP_052947642.1 or WP_082129778.1 or WP_082129946.1 or WP_082130111.1

63. Deoxyribokinase, EC 2.7.1.15
   ATP + Deoxyribose → 2-Deoxy-D-ribose 5-phosphate + ADP + H+  (cytosol)
   Genes: WP_047153190.1 or WP_047154652.1

64. Deoxyribose-phosphate aldolase, EC 4.1.2.4
   2-Deoxy-D-ribose 5-phosphate → Acetaldehyde + Glyceraldehyde 3-phosphate  (cytosol)
   Genes: WP_047151396.1

65. Phosphopentomutase 2 (deoxyribose), EC 5.4.2.7
   2-Deoxy-D-ribose 1-phosphate ⇌ 2-Deoxy-D-ribose 5-phosphate  (cytosol)
   Genes: WP_047151957.1

66. Beta-fructofuranosidase, EC 3.2.1.26
   H2O + Sucrose 6-phosphate → D-Fructose + D-Glucose 6-phosphate  (cytosol)
   Genes: WP_047150417.1

67. Formyl-CoA Transferase, EC 2.8.3.16
   Formyl-CoA + Oxalate ⇌ Formate + Oxalyl-CoA  (cytosol)
   Genes: WP_047152476.1 or WP_047153423.1

68. Fructose-1-phosphate kinase, EC 2.7.1.56
   ATP + D-Fructose 1-phosphate → ADP + D-Fructose 1,6-bisphosphate + H+  (cytosol)
   Genes: WP_047152305.1

69. L-galactonate oxidoreductase, EC 1.1.1.
   L-Galactonate + NAD+ → H+ + NADH + D-Tagaturonate  (cytosol)
   Genes: WP_047153873.1

70. Tagaturonate reductase, EC 1.1.1.58
   D-Altronate + NAD+ ⇌ H+ + NADH + D-Tagaturonate  (cytosol)
   Genes: WP_047151824.1

71. Galactonate dehydratase, EC 4.2.1.6
   D-Galactonate → 2-Dehydro-3-deoxy-D-galactonate + H2O  (cytosol)
   Genes: WP_047152434.1

72. 2-dehydro-3-deoxygalactonokinase, EC 2.7.1.58
   2-Dehydro-3-deoxy-D-galactonate + ATP → 2-Dehydro-3-deoxy-D-galactonate 6-phosphate + ADP + H+  (cytosol)

73. Galactokinase, EC 2.7.1.6
   ATP + D-Galactose ⇌ ADP + Alpha-D-Galactose 1-phosphate + H+  (cytosol)
   Genes: WP_047150557.1

74. UDPglucose--hexose-1-phosphate uridylyltransferase, EC 2.7.7.12
   Alpha-D-Galactose 1-phosphate + UDPglucose ⇌ D-Glucose 1-phosphate + UDPgalactose  (cytosol)
   Genes: WP_047154664.1

75. UDPglucose 4-epimerase, EC 5.1.3.2
   UDPglucose ⇌ UDPgalactose  (cytosol)
   Genes: WP_047150555.1 or WP_047150836.1 or WP_047150848.1 or WP_047150858.1 or WP_047153282.1

76. Galactitol-1-phosphate dehydrogenase, EC 1.1.1.251, 1.1.1.
   Galactitol 1-phosphate + NAD+ ⇌ H+ + NADH + D-Tagatose 6-phosphate  (cytosol)
   Genes: WP_047153906.1

77. Phosphofructokinase, EC 2.7.1.56
   ATP + D-Tagatose 6-phosphate → ADP + H+ + D-Tagatose 1,6-biphosphate  (cytosol)
   Genes: WP_047154927.1

78. Hydroxypyruvate reductase (NADH), EC 1.1.1.81
   H+ + Hydroxypyruvate + NADH → (R)-Glycerate + NAD+  (cytosol)
   Genes: WP_047152019.1 or WP_047152484.1 or WP_047153023.1 or WP_047154039.1

79. Hydroxypyruvate reductase (NADPH), EC 1.1.1.81
   H+ + Hydroxypyruvate + NADPH → (R)-Glycerate + NADP+  (cytosol)
   Genes: WP_047153023.1 or WP_047154039.1

80. L-idonate 5-dehydrogenase, EC 1.1.1.366
   5-Dehydro-D-gluconate + H+ + NADH ⇌ L-Idonate + NAD+  (cytosol)

81. Ketoinositol reductase
   Myo-Inositol + NADP+ ⇌ H+ + NADPH + 2-Inosose  (cytosol)
   Genes: WP_047152678.1

82. Lactaldehyde dehydrogenase, EC 1.2.1.22
   H2O + L-Lactaldehyde + NAD+ → 2 H+ + L-Lactate + NADH  (cytosol)
   Genes: WP_047152701.1 or WP_047154033.1 or WP_047154035.1 or WP_052947329.1 or WP_082130062.1

83. Malate decarboxylating oxidoreductase (decarboxylating), EC 1.1.1.83
   D-Malate + NAD+ → CO2 + NADH + Pyruvate  (cytosol)
   Genes: WP_047152984.1 or WP_047154688.1

84. Maltodextrin glucosidase (maltoheptaose), EC 3.2.1.20
   H2O + Maltoheptaose → D-Glucose + Maltohexaose  (cytosol)
   Genes: WP_047151145.1

85. Maltodextrin glucosidase (maltohexaose), EC 3.2.1.20
   H2O + Maltohexaose → D-Glucose + Maltopentaose  (cytosol)
   Genes: WP_047151145.1

86. Maltodextrin glucosidase (maltopentaose), EC 3.2.1.74
   H2O + Maltopentaose → D-Glucose + Maltotetraose  (cytosol)
   Genes: WP_047151145.1

87. Maltodextrin glucosidase (maltotetraose)
   H2O + Maltotetraose → D-Glucose + Maltotriose  (cytosol)
   Genes: WP_047151145.1

88. Maltodextrin glucosidase (maltotriose), EC 3.2.1.20
   H2O + Maltotriose → D-Glucose + Maltose  (cytosol)
   Genes: WP_047151145.1

89. Phosphoglycolate phosphatase, EC 3.1.3.18
   2-Phosphoglycolate + H2O → Glycolate + Phosphate  (cytosol)
   Genes: WP_047150702.1 or WP_047152215.1 or WP_047153503.1 or WP_047154521.1

90. Phosphomannomutase, EC 5.4.2.8
   D-Mannose 1-phosphate ⇌ D-Mannose 6-phosphate  (cytosol)
   Genes: WP_047154931.1

91. Mannose 6-phosphate phosphatase
   H2O + D-Mannose 6-phosphate → D-Mannose + Phosphate  (cytosol)
   Genes: WP_047150505.1 or WP_082130006.1

92. Hexokinase (D-mannose:ATP), EC 2.7.1.7
   ATP + D-Mannose → ADP + H+ + D-Mannose 6-phosphate  (cytosol)

93. Phosphopentomutase, EC 5.4.2, 5.4.2.2, 5.4.2.7
   Alpha-D-Ribose 1-phosphate ⇌ Alpha-D-Ribose 5-phosphate  (cytosol)
   Genes: WP_047151957.1

94. Ribose 5-phosphate phosphatase
   H2O + Alpha-D-Ribose 5-phosphate → Phosphate + D-Ribose  (cytosol)
   Genes: WP_082130006.1

95. Ribokinase, EC 2.7.1.15
   ATP + D-Ribose → ADP + H+ + Alpha-D-Ribose 5-phosphate  (cytosol)
   Genes: WP_047153190.1 or WP_047154652.1

96. Sucrose hydrolyzing enzyme, EC 3.2.1.48
   H2O + Sucrose → D-Fructose + D-Glucose  (cytosol)
   Genes: WP_047150417.1 or WP_047151145.1

97. Trehalose-6-phosphate hydrolase, EC 3.2.1.93
   H2O + Alpha,alpha'-Trehalose 6-phosphate → D-Glucose 6-phosphate + D-Glucose  (cytosol)
   Genes: WP_047151114.1

98. Alpha,alpha-trehalase, EC 3.2.1.28
   H2O + Trehalose → 2 D-Glucose  (cytosol)

99. UDP-D-glucuronate pyrophosphohydrolase (periplasm)
   H2O + UDP-D-glucuronate → D-Glucuronate 1-phosphate + 2 H+ + UMP  (periplasm)

100. Glucuronate 1-phosphate phosphatase (periplasm)
   D-Glucuronate 1-phosphate + H2O → D-Glucuronate + Phosphate  (periplasm)

101. Gamma-glutamyl-gamma aminobutyric acid dehydrogenase, EC 1.2.1.-
   Gamma-glutamyl-gamma-butyraldehyde + H2O + NADP+ ⇌ Gamma-glutamyl-gamma aminobutyric acid + 2 H+ + NADPH  (cytosol)
   Genes: WP_047151799.1

102. Gamma-glutamyl-gamma-aminobutyric acid hydrolase, EC 3.5.1.94
   Gamma-glutamyl-gamma aminobutyric acid + H2O → 4-Aminobutanoate + L-Glutamate  (cytosol)

103. Gamma glutamyl putrescine synthase, EC 6.3.1.11
   ATP + L-Glutamate + Putrescine → ADP + Gamma-glutamyl-putrescine + H+ + Phosphate  (cytosol)

104. Gamma glutamyl putrescine oxidase
   Gamma-glutamyl-putrescine + H2O + O2 → Gamma-glutamyl-gamma-butyraldehyde + Hydrogen peroxide + Ammonium  (cytosol)
   Genes: WP_047154009.1

Genes: WP_047152708.1, WP_047153023.1, WP_047154039.1, WP_082129853.1, WP_047152887.1, WP_047153894.1, WP_082129738.1, WP_047153933.1, WP_047154884.1, WP_047153955.1, WP_047155380.1, WP_047154035.1, WP_082129889.1, WP_052947329.1, WP_047151799.1, WP_047152273.1, WP_047152701.1, WP_047154033.1, WP_047154213.1, WP_082130062.1, WP_047154828.1, WP_052948013.1, WP_047152478.1, WP_047154697.1, WP_082129994.1, WP_047154095.1, WP_047150479.1, WP_047152445.1, WP_047153052.1, WP_052947355.1, WP_052947642.1, WP_082129778.1, WP_082129946.1, WP_082130111.1, WP_047152437.1, WP_047153856.1, WP_047152786.1, WP_047153190.1, WP_047154652.1, WP_047151396.1, WP_082130006.1, WP_047150417.1, WP_047152476.1, WP_047153423.1, WP_047152305.1, WP_047151814.1, WP_047153956.1, WP_047153873.1, WP_047152434.1, WP_047150557.1, WP_047154009.1, WP_047153906.1, WP_047150462.1, WP_047152903.1, WP_047151144.1, WP_082129762.1, WP_047151910.1, WP_047153094.1, WP_047152019.1, WP_047152484.1, WP_047152678.1, WP_047150971.1, WP_082130035.1, WP_047152984.1, WP_047154688.1, WP_047151806.1, WP_047150339.1, WP_047150385.1, WP_047151145.1, WP_047152841.1, WP_082129825.1, WP_047151946.1, WP_047151947.1, WP_047150505.1, WP_047152832.1, WP_047152032.1, WP_047151307.1, WP_047151725.1, WP_047152684.1, WP_047154927.1, WP_047150702.1, WP_047152215.1, WP_047153503.1, WP_047154521.1, WP_047155369.1, WP_047154931.1, WP_047151020.1, WP_047152705.1, WP_047152706.1, WP_047152707.1, WP_047151957.1, WP_047151824.1, WP_047151114.1, WP_047150555.1, WP_047150836.1, WP_047150848.1, WP_047150858.1, WP_047153282.1, WP_047154664.1

Subsystem: Alternate Carbon Metabolism